L-lysine degradation via saccharopine pathway in Chryseobacterium scophthalmum

Class: Amino-acid degradation. Proteins placed by automatic annotation (unreviewed entries).

Sub-pathway: glutaryl-CoA from L-lysine
Step 6 of 6: dihydrolipoyllysine-residue succinyltransferase (EC 2.3.1.61). Genes: SAMN05421769_0937 (A0A1N6F2Y1)
  N(6)-[(R)-dihydrolipoyl]-L-lysyl-[protein] + succinyl-CoA = N(6)-[(R)-S(8)-succinyldihydrolipoyl]-L-lysyl-[protein] + CoA [RHEA:15213]
